Butanoate metabolism - Klebsiella sp. CTHL.F3a
KEGG pathway klc00650
Organism: Klebsiella sp. CTHL.F3a (Prokaryotes > Bacteria > Enterobacteria > Klebsiella)
Genes are placed on KEGG's reference pathway by orthology. The organism may not use every step.
Class: Metabolism > Carbohydrate metabolism

## GABA (gamma-Aminobutyrate) shunt (module M00027, partly present)
Step 1: L-Glutamate => 4-Aminobutanoate. Reaction R00261. No gene is listed for this step.
Step 2: 4-Aminobutanoate <=> Succinate semialdehyde. 4-Aminobutanoate + 2-Oxoglutarate <=> Succinate semialdehyde + L-Glutamate (R01648, EC 2.6.1.19). Catalysed by 4-aminobutyrate aminotransferase: K7H21_01625.
Step 3: Succinate semialdehyde => Succinate. Succinate semialdehyde + NAD+ + H2O <=> Succinate + NADH + H+ (R00713, EC 1.2.1.16, 1.2.1.24). Catalysed by succinate-semialdehyde dehydrogenase / glutarate-semialdehyde dehydrogenase: gabD (K7H21_22605), K7H21_24480; succinate-semialdehyde dehydrogenase: sad (K7H21_15020). Alternatively: Succinate semialdehyde + NADP+ + H2O <=> Succinate + NADPH + H+ (R00714, EC 1.2.1.16, 1.2.1.79). Catalysed by succinate-semialdehyde dehydrogenase / glutarate-semialdehyde dehydrogenase: gabD, K7H21_24480; succinate-semialdehyde dehydrogenase: sad.

## Further reactions
  Acetyl-CoA <=> Acetoacetyl-CoA. 2 Acetyl-CoA <=> CoA + Acetoacetyl-CoA (R00238, EC 2.3.1.9). Catalysed by acetyl-CoA C-acetyltransferase: K7H21_04570, K7H21_04825.
  Succinate <=> Fumarate. Quinone + Succinate <=> Hydroquinone + Fumarate (R02164, EC 1.3.5.1). Catalysed by succinate dehydrogenase flavoprotein subunit: sdhA (K7H21_19645); succinate dehydrogenase iron-sulfur subunit: sdhB (K7H21_19640); succinate dehydrogenase cytochrome b subunit: sdhC (K7H21_19655); succinate dehydrogenase membrane anchor subunit: sdhD (K7H21_19650); succinate dehydrogenase flavoprotein subunit: frdA (K7H21_25575); succinate dehydrogenase iron-sulfur subunit: K7H21_25580; succinate dehydrogenase subunit C: frdC (K7H21_25585); succinate dehydrogenase subunit D: frdD (K7H21_25590).
  (R)-Malate <=> Pyruvate. (R)-Malate + NAD+ <=> Pyruvate + CO2 + NADH + H+ (R00215, EC 1.1.1.83). Catalysed by tartrate dehydrogenase/decarboxylase / D-malate dehydrogenase: K7H21_17335.
  Pyruvate => Acetyl-CoA. Acetyl-CoA + Formate <=> CoA + Pyruvate (R00212, EC 2.3.1.54). Catalysed by formate C-acetyltransferase: pflB (K7H21_18150).
  Pyruvate => (S)-2-Acetolactate. (S)-2-Acetolactate + CO2 <=> 2 Pyruvate (R00226, EC 2.2.1.6). Catalysed by acetolactate synthase I/II/III large subunit: ilvB (K7H21_00180), K7H21_04030, alsS (K7H21_11950), ilvI (K7H21_23530), ilvG (K7H21_27095); acetolactate synthase I/III small subunit: ilvN (K7H21_00185), ilvN (K7H21_23525); acetolactate synthase II small subunit: ilvM (K7H21_27090).
  (S)-2-Acetolactate => (R)-Acetoin. (S)-2-Acetolactate <=> (R)-Acetoin + CO2 (R02948, EC 4.1.1.5). Catalysed by acetolactate decarboxylase: budA (K7H21_11955).
  (R)-Acetoin <=> (R,R)-Butane-2,3-diol. (R,R)-Butane-2,3-diol + NAD+ <=> (R)-Acetoin + NADH + H+ (R02946, EC 1.1.1.4). Catalysed by (R,R)-butanediol dehydrogenase / meso-butanediol dehydrogenase / diacetyl reductase: K7H21_09930; meso-butanediol dehydrogenase / (S,S)-butanediol dehydrogenase / diacetyl reductase: K7H21_04640, K7H21_11945, K7H21_20410.
  Diacetyl => (R)-Acetoin. (R)-Acetoin + NAD+ <=> Diacetyl + NADH + H+ (R02855, EC 1.1.1.303). Catalysed by (R,R)-butanediol dehydrogenase / meso-butanediol dehydrogenase / diacetyl reductase: K7H21_09930; meso-butanediol dehydrogenase / (S,S)-butanediol dehydrogenase / diacetyl reductase: K7H21_04640, K7H21_11945, K7H21_20410.
  Diacetyl => (S)-Acetoin. Diacetyl + NADH + H+ <=> (S)-Acetoin + NAD+ (R09078, EC 1.1.1.304). Catalysed by meso-butanediol dehydrogenase / (S,S)-butanediol dehydrogenase / diacetyl reductase: K7H21_04640, K7H21_11945, K7H21_20410.
  (S)-Acetoin <=> (S,S)-Butane-2,3-diol. (S,S)-Butane-2,3-diol + NAD+ <=> (S)-Acetoin + NADH + H+ (R03707, EC 1.1.1.76). Catalysed by meso-butanediol dehydrogenase / (S,S)-butanediol dehydrogenase / diacetyl reductase: K7H21_04640, K7H21_11945, K7H21_20410.
  Pyruvate => Acetyl-CoA. 2 Reduced ferredoxin + Acetyl-CoA + CO2 + 2 H+ <=> 2 Oxidized ferredoxin + Pyruvate + CoA (R01196, EC 1.2.7.1). Catalysed by pyruvate-ferredoxin/flavodoxin oxidoreductase: nifJ (K7H21_09600), nifJ (K7H21_15580).
  Butanal => Butanoyl-CoA. Butanal + CoA + NAD+ <=> Butanoyl-CoA + NADH + H+ (R01172, EC 1.2.1.10). Catalysed by acetaldehyde dehydrogenase (acetylating): K7H21_24635; acetaldehyde dehydrogenase / alcohol dehydrogenase: adhE (K7H21_11455); acetaldehyde dehydrogenase: K7H21_11790.
  Crotonoyl-CoA <=> (S)-3-Hydroxybutanoyl-CoA. (S)-3-Hydroxybutanoyl-CoA <=> Crotonoyl-CoA + H2O (R03026, EC 4.2.1.17). Catalysed by enoyl-CoA hydratase: K7H21_13180; 3-hydroxyacyl-CoA dehydrogenase / enoyl-CoA hydratase / 3-hydroxybutyryl-CoA epimerase: fadJ (K7H21_07900); 3-hydroxyacyl-CoA dehydrogenase / enoyl-CoA hydratase / 3-hydroxybutyryl-CoA epimerase / enoyl-CoA isomerase: fadB (K7H21_26665).
  (S)-3-Hydroxybutanoyl-CoA <=> Acetoacetyl-CoA. (S)-3-Hydroxybutanoyl-CoA + NAD+ <=> Acetoacetyl-CoA + NADH + H+ (R01975, EC 1.1.1.35). Catalysed by 3-hydroxyacyl-CoA dehydrogenase / enoyl-CoA hydratase / 3-hydroxybutyryl-CoA epimerase: fadJ; 3-hydroxyacyl-CoA dehydrogenase / enoyl-CoA hydratase / 3-hydroxybutyryl-CoA epimerase / enoyl-CoA isomerase: fadB.
  (S)-3-Hydroxybutanoyl-CoA <=> Acetoacetyl-CoA. (S)-3-Hydroxybutanoyl-CoA + NADP+ <=> Acetoacetyl-CoA + NADPH + H+ (R01976, EC 1.1.1.157). Catalysed by 3-hydroxybutyryl-CoA dehydrogenase: K7H21_13190.
  (S)-3-Hydroxybutanoyl-CoA <=> (R)-3-Hydroxybutanoyl-CoA (R03276, EC 5.1.2.3). Catalysed by 3-hydroxyacyl-CoA dehydrogenase / enoyl-CoA hydratase / 3-hydroxybutyryl-CoA epimerase: fadJ; 3-hydroxyacyl-CoA dehydrogenase / enoyl-CoA hydratase / 3-hydroxybutyryl-CoA epimerase / enoyl-CoA isomerase: fadB.
  4-Hydroxybutanoic acid <=> Succinate semialdehyde. 4-Hydroxybutanoic acid + NAD+ <=> Succinate semialdehyde + NADH + H+ (R01644, EC 1.1.1.61). Catalysed by 4-hydroxybutyrate dehydrogenase / sulfolactaldehyde 3-reductase: yihU (K7H21_27640).
  Glutaconyl-1-CoA => Crotonoyl-CoA. Glutaconyl-1-CoA <=> Crotonoyl-CoA + CO2 (R03028, EC 1.3.8.6, 7.2.4.5). Catalysed by carboxybiotin decarboxylase: K7H21_02595, madB (K7H21_03000), K7H21_23795.
  meso-2,3-Butanediol <=> (S)-Acetoin. meso-2,3-Butanediol + NAD+ <=> (S)-Acetoin + NADH + H+ (R10504, EC 1.1.1.-). Catalysed by (R,R)-butanediol dehydrogenase / meso-butanediol dehydrogenase / diacetyl reductase: K7H21_09930.
  meso-2,3-Butanediol <=> (R)-Acetoin. meso-2,3-Butanediol + NAD+ <=> (R)-Acetoin + NADH + H+ (R10505, EC 1.1.1.-). Catalysed by meso-butanediol dehydrogenase / (S,S)-butanediol dehydrogenase / diacetyl reductase: K7H21_04640, K7H21_11945, K7H21_20410.
